EMBL GEMs Niabella ginsenosidivorans BS26: Reactions with no subsystem
Organism: Niabella ginsenosidivorans BS26
16 reactions and 12 genes.

- NAD+ + 1-Propanol <=> H+ + NADH + Propanal in the cytosol. Alcohol dehydrogenase (propanol) (EC 1.1.1.202), encoded by WP_067762044.1.
- Arsenate + Reduced thioredoxin => Arsenite + H2O + Oxidized thioredoxin in the cytosol. Arsenate reductase (thioredoxin) (EC 1.20.4.4), encoded by WP_067750542.1.
- O-Acetyl-L-serine + Thiosulfate => Acetate + S-Sulfo-L-cysteine in the cytosol. CYSS2 (EC 2.5.1.47), encoded by WP_067754741.1.
- L-Glutamate + Mercaptopyruvate => 2-Oxoglutarate + L-Cysteine in the cytosol. Cysteine transaminase irreversible (EC 2.6.1.3), no gene assigned.
- 0.000215957 10-Formyltetrahydrofolate + 0.497466 L-Alanine + 0.000215957 S-Adenosyl-L-methionine + 0.286451 L-Arginine + 0.233442 L-Asparagine + 0.233442 L-Aspartate + 52.4155 ATP + 0.00504062 Calcium + 0.00504062 Chloride + 0.000557809 CoA + 9.68419e-05 Co2+ + 0.129292 CTP + 0.000686609 Cu2+ + 0.0886878 L-Cysteine + 0.0253397 DATP + 0.0261638 DCTP + 0.0261638 DGTP + 0.0253397 DTTP + 0.000215957 FAD + 0.00650293 Fe2+ + 0.00756142 Fe3+ + 0.254849 L-Glutamine + 0.254849 L-Glutamate + 0.59329 Glycine + 0.208303 GTP + 47.0666 H2O + 0.0917461 L-Histidine + 0.281354 L-Isoleucine + 0.189029 Potassium + 0.436303 L-Leucine + 0.332324 L-Lysine + 0.148832 L-Methionine + 0.00840103 Magnesium + 0.000215957 5,10-Methylenetetrahydrofolate + 0.000669178 Mn2+ + 9.68419e-05 Menaquinol 8 + 0.00177318 NAD+ + 0.000432883 NADP+ + 0.179414 L-Phenylalanine + 0.214074 L-Proline + 0.000215957 Pyridoxal 5'-phosphate + 0.000215957 Riboflavin + 0.208977 L-Serine + 0.004201 Sulfate + 0.000215957 5,6,7,8-Tetrahydrofolate + 0.000215957 Thiamine diphosphate + 0.245675 L-Threonine + 0.0550478 L-Tryptophan + 0.133541 L-Tyrosine + 0.0968419 Undecaprenyl-diphospho-N-acetylmuramoyl-(N-acetylglucosamine)-L-ala-D-glu-meso-2,6-diaminopimeloyl-D-ala-D-ala + 0.139553 UTP + 0.409798 L-Valine + 0.000330231 Zinc => 52.2462 ADP + 52.2462 H+ + 52.242 Phosphate + 0.749462 Diphosphate in the cytosol. Biomass reaction, no gene assigned.
- L-Homocysteine + L-Serine => H2O + L Cystathionine in the cytosol. Cystathionine b synthase, no gene assigned.
- H2O + L Cystathionine => 2-Oxobutanoate + L-Cysteine + Ammonium in the cytosol. Cystathionine g lyase, encoded by WP_067756669.1.
- (S)-3-Hydroxydodecanoyl-CoA <=> H2O + Trans Dodec 2 enoyl CoA in the cytosol. 3 hydroxyacyl CoA dehydratase  3 hydroxydodecanoyl CoA, no gene assigned.
- Reduced FMN + NADP+ => FMN + H+ + NADPH in the cytosol. NAD(P)H-flavin oxidoreductase (EC 1.5.1.39), encoded by WP_067752240.1.
- Oxidized glutathione + 2 H2O <=> 2 Reduced glutathione + Hydrogen peroxide in the extracellular space. Glutathione peroxidase, encoded by WP_067760980.1.
- Acetoacetyl-CoA + H+ + NADH <=> NAD+ + S 3 Hydroxybutyryl CoA in the cytosol. 3 hydroxyacyl CoA dehydrogenase  acetoacetyl CoA, encoded by WP_067758371.1 or WP_084490254.1.
- S 3 Hydroxybutyryl CoA <=> Crotonoyl-CoA + H2O in the cytosol. 3 hydroxyacyl CoA dehydratase  3 hydroxybutanoyl CoA, no gene assigned.
- 5-Formamido-1-(5-phospho-D-ribosyl)imidazole-4-carboxamide => H2O + IMP in the cytosol. IMP cyclohydrolase (EC 3.5.4.10), encoded by WP_067750640.1.
- 3-Phospho-D-glyceroyl phosphate + ADP <=> 3-Phospho-D-glycerate + ATP in the cytosol. Phosphoglycerate kinase, encoded by WP_067757582.1.
- 3-Phospho-D-glycerate <=> D-Glycerate 2-phosphate in the cytosol. Phosphoglycerate mutase (EC 5.4.2.12), encoded by WP_067751282.1.
- D-Glucose 6-phosphate + H2O => D-Glucose + Phosphate in the cytosol. PPGKr (EC 3.1.3.9), encoded by WP_067761136.1.

Genes: WP_067762044.1, WP_067750542.1, WP_067754741.1, WP_067756669.1, WP_067752240.1, WP_067760980.1, WP_067758371.1, WP_084490254.1, WP_067750640.1, WP_067757582.1, WP_067751282.1, WP_067761136.1